S-adenosyl-L-methionine biosynthesis in Kocuria marina subsp. indica

Class: Amino-acid biosynthesis. Proteins placed by automatic annotation (unreviewed entries).

Sub-pathway: S-adenosyl-L-methionine from L-methionine
Step 1 of 1: methionine adenosyltransferase (EC 2.5.1.6). Genes: metK (SAMN06296028_101243, A0A1X7C572)
  L-methionine + ATP + H2O = S-adenosyl-L-methionine + phosphate + diphosphate [RHEA:21080]
